Glutathione metabolism in Phenylobacterium haematophilum

Class: Sulfur metabolism. Proteins placed by automatic annotation (unreviewed entries).

Member: gamma-glutamyltransferase (EC 2.3.2.2); glutathione gamma-glutamate hydrolase (EC 3.4.19.13). Genes: GGQ61_001953 (A0A839ZXZ8), GGQ61_002260 (A0A840A260)
  an N-terminal (5-L-glutamyl)-[peptide] + an alpha-amino acid = 5-L-glutamyl amino acid + an N-terminal L-alpha-aminoacyl-[peptide] [RHEA:23904]
  glutathione + H2O = L-cysteinylglycine + L-glutamate [RHEA:28807]
  an S-substituted glutathione + H2O = an S-substituted L-cysteinylglycine + L-glutamate [RHEA:59468]
Member: glutathione gamma-glutamate hydrolase (EC 3.4.19.13); gamma-glutamyltransferase (EC 2.3.2.2). Genes: GGQ61_002927 (A0A840A1L3)
  an S-substituted glutathione + H2O = an S-substituted L-cysteinylglycine + L-glutamate [RHEA:59468]
  an N-terminal (5-L-glutamyl)-[peptide] + an alpha-amino acid = 5-L-glutamyl amino acid + an N-terminal L-alpha-aminoacyl-[peptide] [RHEA:23904]
  glutathione + H2O = L-cysteinylglycine + L-glutamate [RHEA:28807]
